AGORA2 Paenibacillus senegalensis JC66: genome-scale metabolic model of Paenibacillus senegalensis JC66 (version 2.01)
AGORA2 reconstructs the metabolism of human-associated microbes: drafts from KBase/ModelSEED refined with the DEMETER pipeline (Heinken et al. 2023, PMID 36658342).

The model has 1212 reactions, 1108 metabolites and 904 genes. Metabolites by compartment: cytoplasm 999, extracellular 109.
Reactions are grouped by the subsystem they have in other AGORA2 strains.

Subsystems (reactions, genes):
- Glycerophospholipid metabolism: 189, 36
- Exchange/demand reaction: 119, 120
- Transport, extracellular: 118, 116
- Fatty acid synthesis: 101, 25
- Cell wall biosynthesis: 70, 36
- Nucleotide interconversion: 48, 31
- Valine, leucine, and isoleucine metabolism: 29, 18
- Pentose phosphate pathway: 26, 37
- Arginine and proline metabolism: 25, 27
- Methionine and cysteine metabolism: 25, 21
- Glycolysis/gluconeogenesis: 25, 32
- Folate metabolism: 23, 18
- Citric acid cycle: 18, 17
- Peptide metabolism: 18, 6
- Ubiquinone and other terpenoid-quinone biosynthesis: 16, 3
- Vitamin B12 metabolism: 15, 8
- NAD metabolism: 15, 14
- Glycine, serine, alanine, and threonine metabolism: 14, 22
- Terpenoid backbone biosynthesis: 14, 9
- Pyruvate metabolism: 13, 18
- Aminosugar metabolism: 13, 28
- Vitamin B2 metabolism: 13, 12
- Fructose and mannose metabolism: 13, 24
- Purine synthesis: 12, 15
- Histidine metabolism: 12, 14
- Phenylalanine metabolism: 12, 15
- Pyrimidine catabolism: 12, 8
- Respiration: 11, 33
- CoA synthesis: 10, 10
- Thiamine metabolism: 10, 11
- Heme synthesis: 10, 15
- Purine catabolism: 9, 9
- Pyrimidine synthesis: 9, 20
- Glyoxylate and dicarboxylate metabolism: 9, 12
- Tryptophan metabolism: 8, 8
- Vitamin B6 metabolism: 7, 7
- Alanine and aspartate metabolism: 7, 13
- Glutamate metabolism: 7, 9
- Galactose metabolism: 7, 15
- Pentose and glucuronate interconversions: 6, 6
- Reactions with no subsystem: 6, 1
- Urea cycle: 6, 11
- Lysine metabolism: 6, 6
- Inositol phosphate metabolism: 5, 8
- Glutathione metabolism: 5, 10
- Unassigned: 5, 4
- Propanoate metabolism: 4, 4
- Beta-alanine metabolism: 4, 2
- Nucleotide salvage pathway: 4, 4
- Cholesterol metabolism: 4, 4
- Naphthalene degradation: 4, 2
- Sulfur metabolism: 3, 10
- Plant polysaccharide degradation: 3, 2
- Tyrosine metabolism: 3, 10
- ROS detoxification: 3, 8
- Polycyclic aromatic hydrocarbon degradation: 2, 1
- Aminobenzoate degradation: 2, 3
- Methane metabolism: 2, 2
- Butanoate metabolism: 2, 2
- Fatty acid oxidation: 2, 4
- Biotin metabolism: 2, 4
- Nucleotide sugar metabolism: 2, 4
- Lipopolysaccharide biosynthesis: 2, 2
- tRNA Charging: 2, 2
- Benzoate degradation: 2, 2
- Nitrogen metabolism: 2, 1
- Starch and sucrose metabolism: 1, 1
- Tetrahydrobiopterin metabolism: 1, 1
- Miscellaneous: 1, 1
- Squalene and cholesterol synthesis: 1, 2
- Oxidative phosphorylation: 1, 2
- Lipoate metabolism: 1, 2
- Biosynthesis of siderophore group nonribosomal peptides: 1, 1